Regulon: Medtr4g070860 targets
Species: Medicago truncatula
Database: PlantRegMap
Method: promoter motif matches that lie in conserved elements or pass the FunTFBS conservation filter

Targets with a functional binding site (FunTFBS) (113):
Medtr6g017260, Medtr6g007737, Medtr4g112580, Medtr3g069030, Medtr3g075140, Medtr1g077090, Medtr3g093970, Medtr7g103030, Medtr8g099795, Medtr4g063280, Medtr4g061920, Medtr4g064750, Medtr3g435480, Medtr5g083340, Medtr6g033315, Medtr1g090780, Medtr5g025800, Medtr1g041525, Medtr1g492910, Medtr3g073240, Medtr8g075190, Medtr1g072610, Medtr4g080083, Medtr1g083780, Medtr8g021330,
Medtr4g114080, Medtr5g031840, Medtr3g108910, Medtr4g063040, Medtr7g108730, Medtr4g061827, Medtr2g084225, Medtr5g072020, Medtr1g087330, Medtr4g086190, Medtr7g085850, Medtr5g041400, Medtr3g064940, Medtr2g096100, Medtr5g032360, Medtr4g011020, Medtr8g107070, Medtr5g089490, Medtr1g083960, Medtr4g112570, Medtr3g074620, Medtr1g114110, Medtr3g100230, Medtr3g098430, Medtr7g071110,
Medtr4g092880, Medtr4g108100, Medtr4g008540, Medtr3g463900, Medtr3g086910, Medtr1g009980, Medtr1g062200, Medtr7g007010, Medtr3g022790, Medtr3g037390, Medtr5g054100, Medtr2g014340, Medtr4g075640, Medtr4g085990, Medtr4g085550, Medtr8g095370, Medtr0009s0240, Medtr3g102310, Medtr4g100630, Medtr3g065010, Medtr3g096555, Medtr8g024260, Medtr5g013640, Medtr6g477770, Medtr4g012875,
Medtr4g134780, Medtr4g108880, Medtr1g068930, Medtr3g025970, Medtr7g116890, Medtr7g010950, Medtr1g072600, Medtr3g092780, Medtr1g019360, Medtr3g104700, Medtr1g038890, Medtr7g017400, Medtr4g072990, Medtr3g106700, Medtr7g075220, Medtr3g065570, Medtr4g053530, Medtr0018s0260, Medtr2g023980, Medtr8g077860, Medtr3g083980, Medtr8g079482, Medtr8g063500, Medtr4g109340, Medtr1g104720,
Medtr8g028150, Medtr8g046260, Medtr1g014710, Medtr8g019650, Medtr3g080080, Medtr3g088795, Medtr7g086310, Medtr6g092930, Medtr3g449790, Medtr2g007990, Medtr1g041585, Medtr4g063705, Medtr4g080790

Targets with a motif in a conserved element (196):
Medtr0009s0120, Medtr0021s0190, Medtr0021s0200, Medtr0055s0130, Medtr0082s0150, Medtr0147s0080, Medtr0153s0020, Medtr0182s0050, Medtr0246s0050, Medtr0311s0010, Medtr1g010140, Medtr1g012620, Medtr1g019760, Medtr1g037460, Medtr1g039010, Medtr1g041425, Medtr1g046250, Medtr1g051175, Medtr1g059990, Medtr1g060620, Medtr1g062090, Medtr1g069465, Medtr1g069920, Medtr1g076500, Medtr1g077000,
Medtr1g082760, Medtr1g085610, Medtr1g087520, Medtr1g090350, Medtr1g090817, Medtr1g094045, Medtr1g096200, Medtr1g102360, Medtr1g102720, Medtr1g109350, Medtr1g110220, Medtr1g112300, Medtr1g112810, Medtr1g113980, Medtr1g115240, Medtr2g006520, Medtr2g007540, Medtr2g010460, Medtr2g011690, Medtr2g013780, Medtr2g016280, Medtr2g019630, Medtr2g021300, Medtr2g025520, Medtr2g058870,
Medtr2g063460, Medtr2g065740, Medtr2g071740, Medtr2g071760, Medtr2g096080, Medtr2g096330, Medtr2g096640, Medtr2g099040, Medtr2g104750, Medtr2g435540, Medtr2g436400, Medtr3g024170, Medtr3g024190, Medtr3g028150, Medtr3g031830, Medtr3g051190, Medtr3g052060, Medtr3g053980, Medtr3g064980, Medtr3g077750, Medtr3g086940, Medtr3g088220, Medtr3g090940, Medtr3g093020, Medtr3g095040,
Medtr3g095840, Medtr3g103300, Medtr3g104390, Medtr3g104600, Medtr3g105200, Medtr3g106710, Medtr3g109922, Medtr3g110180, Medtr3g110395, Medtr3g113920, Medtr3g116760, Medtr3g117330, Medtr3g464580, Medtr3g466460, Medtr4g007130, Medtr4g008100, Medtr4g026430, Medtr4g026440, Medtr4g029540, Medtr4g036620, Medtr4g037305, Medtr4g048040, Medtr4g056600, Medtr4g063200, Medtr4g063240,
Medtr4g063275, Medtr4g063570, Medtr4g063990, Medtr4g064005, Medtr4g064020, Medtr4g068370, Medtr4g071120, Medtr4g071180, Medtr4g077590, Medtr4g080350, Medtr4g086165, Medtr4g088150, Medtr4g097580, Medtr4g103960, Medtr4g108590, Medtr4g109030, Medtr4g113600, Medtr4g115930, Medtr4g116190, Medtr4g118610, Medtr4g118845, Medtr4g124080, Medtr4g124650, Medtr4g125600, Medtr4g128930,
Medtr4g129270, Medtr4g131020, Medtr4g132940, Medtr4g132950, Medtr4g134220, Medtr5g006670, Medtr5g013620, Medtr5g015090, Medtr5g020080, Medtr5g023150, Medtr5g024180, Medtr5g032070, Medtr5g038795, Medtr5g041420, Medtr5g046110, Medtr5g066490, Medtr5g076960, Medtr5g078290, Medtr5g078330, Medtr5g080330, Medtr5g081880, Medtr5g083960, Medtr5g084930, Medtr5g085380, Medtr5g086490,
Medtr5g096570, Medtr6g004770, Medtr6g007110, Medtr6g013530, Medtr6g015350, Medtr6g017180, Medtr6g017185, Medtr6g024090, Medtr6g024145, Medtr6g084120, Medtr7g011160, Medtr7g039320, Medtr7g055873, Medtr7g060105, Medtr7g062260, Medtr7g062990, Medtr7g067490, Medtr7g069480, Medtr7g070220, Medtr7g075860, Medtr7g076740, Medtr7g086370, Medtr7g087760, Medtr7g096990, Medtr7g099200,
Medtr7g099610, Medtr7g100335, Medtr7g102790, Medtr7g114220, Medtr8g013720, Medtr8g027100, Medtr8g027835, Medtr8g028230, Medtr8g035910, Medtr8g037205, Medtr8g042500, Medtr8g044980, Medtr8g059760, Medtr8g059770, Medtr8g073345, Medtr8g089420, Medtr8g092170, Medtr8g096700, Medtr8g099945, Medtr8g103480, Medtr8g103900
